MapMan bin: Coenzyme metabolism > tetrapyrrole biosynthesis > siroheme biosynthesis > uroporphyrinogen III methyltransferase
Species: Spirodela polyrhiza
Database: MapMan bin assignment (MapMan store resource 545)
Identifier: 7.12.3.1
Parent bin: Coenzyme metabolism > tetrapyrrole biosynthesis > siroheme biosynthesis

Genes assigned to this bin (1):
- spipo21g0042500
